Pathway: Lysine degradation - Actinobacillus equuli subsp. equuli
KEGG pathway aeu00310
Organism: Actinobacillus equuli subsp. equuli (Prokaryotes > Bacteria > other Gammaproteobacteria > Actinobacillus)
The steps and any description are KEGG's general ones. This genome's genes are matched to them by orthology.
Class: Metabolism > Amino acid metabolism

Reactions:
* Crotonoyl-CoA => (S)-3-Hydroxybutanoyl-CoA. (S)-3-Hydroxybutanoyl-CoA <=> Crotonoyl-CoA + H2O (R03026, EC 4.2.1.17). Catalysed by 3-hydroxyacyl-CoA dehydrogenase / enoyl-CoA hydratase / 3-hydroxybutyryl-CoA epimerase: ACEE_05555.
* (S)-3-Hydroxybutanoyl-CoA <=> Acetoacetyl-CoA. (S)-3-Hydroxybutanoyl-CoA + NAD+ <=> Acetoacetyl-CoA + NADH + H+ (R01975, EC 1.1.1.35). Catalysed by 3-hydroxyacyl-CoA dehydrogenase / enoyl-CoA hydratase / 3-hydroxybutyryl-CoA epimerase: ACEE_05555.
* Acetoacetyl-CoA => Acetyl-CoA. 2 Acetyl-CoA <=> CoA + Acetoacetyl-CoA (R00238, EC 2.3.1.9). Catalysed by acetyl-CoA C-acetyltransferase: ACEE_08270.
* L-Lysine <=> D-Lysine (R00460, EC 5.1.1.10). Catalysed by amino-acid racemase: ACEE_00085.
* [Dihydrolipoyllysine-residue succinyltransferase] S-glutaryldihydrolipoyllysine => Glutaryl-CoA. Glutaryl-CoA + Enzyme N6-(dihydrolipoyl)lysine <=> CoA + [Dihydrolipoyllysine-residue succinyltransferase] S-glutaryldihydrolipoyllysine (R02571, EC 2.3.1.61). Catalysed by 2-oxoglutarate dehydrogenase E2 component (dihydrolipoamide succinyltransferase): ACEE_02675.
* Enzyme N6-(dihydrolipoyl)lysine => Enzyme N6-(lipoyl)lysine. Enzyme N6-(dihydrolipoyl)lysine + NAD+ <=> Enzyme N6-(lipoyl)lysine + NADH + H+ (R07618, EC 1.8.1.4). Catalysed by dihydrolipoyl dehydrogenase: ACEE_02815.
* Acetoacetate + Butanoyl-CoA => Acetoacetyl-CoA. Butanoyl-CoA + Acetoacetate <=> Butanoic acid + Acetoacetyl-CoA (R01365, EC 2.8.3.9). Catalysed by acetate CoA/acetoacetate CoA-transferase alpha subunit: ACEE_08285; acetate CoA/acetoacetate CoA-transferase beta subunit: ACEE_08280.
* 4-Trimethylammoniobutanal => 4-Trimethylammoniobutanoate. 4-Trimethylammoniobutanal + NAD+ + H2O <=> 4-Trimethylammoniobutanoate + NADH + H+ (R03283, EC 1.2.1.3). Catalysed by aldehyde dehydrogenase (NAD+): ACEE_08070.
